Pathway: Chloroalkane and chloroalkene degradation - Apilactobacillus apisilvae
KEGG pathway aapi00625
Organism: Apilactobacillus apisilvae (Prokaryotes > Bacteria > Bacilli > Apilactobacillus)
Derived from the reference map by orthology, which does not show that the pathway is active here.
Class: Metabolism > Xenobiotics biodegradation and metabolism

Reactions:
* trans-3-Chloro-2-propene-1-ol => trans-3-Chloroallyl aldehyde. trans-3-Chloro-2-propene-1-ol + NAD+ <=> trans-3-Chloroallyl aldehyde + NADH + H+ (R05233, EC 1.1.1.1). Catalysed by alcohol dehydrogenase, propanol-preferring: adhP (MOO46_01455).
* cis-3-Chloro-2-propene-1-ol => cis-3-Chloroallyl aldehyde. cis-3-Chloro-2-propene-1-ol + NAD+ <=> cis-3-Chloroallyl aldehyde + NADH + H+ (R05234, EC 1.1.1.1). Catalysed by alcohol dehydrogenase, propanol-preferring: adhP.
